Target: Slc29a1
Organism: Rattus norvegicus (translated from human by orthology)
Evidence: text mining, prediction, high-throughput screens or automatic expansion of pathway diagrams; not curated as such by hand
Identifier: O54698
Protein name: Equilibrative nucleoside transporter 1

Text-mined or predicted regulation:
Ddit3 induces transcription of Slc29a1 [ExTRI; PMID 20032083]
Maz induces transcription of Slc29a1 [ExTRI, GEREDB, ReMap, DoRothEA confidence D; PMID 11027664]
Tp53 (Cellular tumor antigen p53) induces transcription of Slc29a1 [GEREDB; PMID 12416024]
Transcription factors without a cited paper, each regulates transcription of Slc29a1: A0A8I5ZMQ8 [ENCODE-distal, PAZAR, DoRothEA confidence D]; Atf7, Bhlhe40, Cebpd, Cux1, Esr2, Irf2, Mxi1, Neurod1, Tfdp1, Twist1, Zbtb7a, Zkscan1 [ReMap, DoRothEA confidence D]; E2f4, Egr1, Fos, Foxa1, Hnf4a, Spi1, Tfap2c, Zfp263 [PAZAR, DoRothEA confidence D]; Ep300, Rad21 [ENCODE-distal]; Esr1 [HOCOMOCO, JASPAR, PAZAR, DoRothEA confidence C]; Mitf [ARACNe-GTEx, PAZAR, DoRothEA confidence D]